Selenocysteinyl-tRNA(Sec) biosynthesis in Aquipseudomonas ullengensis

Class: Aminoacyl-tRNA biosynthesis. Proteins placed by automatic annotation (unreviewed entries).

Sub-pathway: L-seryl-tRNA(Sec) from L-serine and tRNA(Sec)
Step 1 of 1: serine--tRNA ligase (EC 6.1.1.11). Genes: serS (H3H51_14860, A0A7W4QDQ4)
  tRNA(Sec) + L-serine + ATP = L-seryl-tRNA(Sec) + AMP + diphosphate + H(+) [RHEA:42580]
  tRNA(Ser) + L-serine + ATP = L-seryl-tRNA(Ser) + AMP + diphosphate + H(+) [RHEA:12292]
